Oxidative Phosphorylation in Bartonella florencae R4
Subsystem of EMBL GEMs Bartonella florencae R4, a genome-scale metabolic model of Bartonella florencae R4. It holds 7 reactions and 5 genes.
The model file names no subsystems; reactions are grouped by the subsystem or pathway that their identifiers have in BiGG, VMH, KEGG or MetaCyc, so a group may be only a fragment of its pathway.

reaction | equation | compartment | EC | gene rule | PMID
CYTBO3: Cytochrome oxidase bo3 (ubiquinol-8: 2.5 protons) | 2.5 H+ [cytosol] + 0.5 O2 [cytosol] + Ubiquinol-8 [cytosol] => H2O [cytosol] + Ubiquinone-8 [cytosol] + 2.5 H+ [extracellular space] | several | - | - | -
G3PD5: Glycerol-3-phosphate dehydrogenase (ubiquinone-8) | Glycerol 3-phosphate + Ubiquinone-8 => Dihydroxyacetone phosphate + Ubiquinol-8 | cytosol | - | WP_034986838.1 | -
L_LACD2: L-Lactate dehydrogenase (ubiquinone) | L-Lactate + Ubiquinone-8 => Pyruvate + Ubiquinol-8 | cytosol | 1.1.2.3 | WP_019219891.1 | -
L_LACD3: L-Lactate dehydrogenase (menaquinone) | L-Lactate + Menaquinone 8 => Menaquinol 8 + Pyruvate | cytosol | 1.1.2.3 | WP_019219891.1 | -
NADPHQR2: NADPH Quinone Reductase (Ubiquinone-8) | H+ + NADPH + Ubiquinone-8 => NADP+ + Ubiquinol-8 | cytosol | - | WP_019218721.1 | -
QRr | H+ + NADPH + Ubiquinone => NADP+ + Ubiquinol | cytosol | - | WP_019218721.1 | -
TRDR: Thioredoxin reductase (NADPH) | H+ + NADPH + Oxidized thioredoxin => NADP+ + Reduced thioredoxin | cytosol | 1.8.1.9 | WP_019218926.1 or (WP_019218926.1 and WP_019219234.1) | -